Glycine biosynthesis in Novosphingobium subterraneum

Class: Amino-acid biosynthesis. Proteins placed by automatic annotation (unreviewed entries).

Sub-pathway: glycine from L-serine
Step 1 of 1: glycine hydroxymethyltransferase (EC 2.1.2.1). Genes: glyA (NJ75_00556, A0A0B9A1C3)
  (6R)-5,10-methylene-5,6,7,8-tetrahydrofolate + glycine + H2O = (6S)-5,6,7,8-tetrahydrofolate + L-serine [RHEA:15481]
